Organism: Cryobacterium frigoriphilum. Proteins placed by automatic annotation (unreviewed entries).

Sub-pathway: IMP from hypoxanthine
Step 1 of 1: hypoxanthine phosphoribosyltransferase (EC 2.4.2.8). Genes: hpt (E3T55_02900, A0A4V3IRZ8)
  IMP + diphosphate = hypoxanthine + 5-phospho-alpha-D-ribose 1-diphosphate [RHEA:17973]
  GMP + diphosphate = guanine + 5-phospho-alpha-D-ribose 1-diphosphate [RHEA:25424]

Pathway: IMP biosynthesis via salvage pathway (purine metabolism) in Cryobacterium frigoriphilum.
